# Mad1l1
Organism: Rattus norvegicus (translated from human by orthology)
Identifier: A0A8I6A596

Regulation collected from pathway and interaction resources:
1. A6J4J4 activates Mad1l1 [PhosphoSite, REACH, RLIMS-P, SIGNOR, SPIKE, Sparser, iPTMnet; PMID 24728176, 26550600, 32944396, 27667906, 17525332]
2. Ttk activates Mad1l1 [KEGG, PhosphoSite, REACH, RLIMS-P, SIGNOR, Sparser, Wang; PMID 29162720, 32202322, 28072388, 29868582, 18541701]
3. Max (Protein max) activates Mad1l1 [HINT, HPRD, SIGNOR; PMID 10229200, 17418410, 9886493, 7954804]
4. Tpr (Nucleoprotein TPR) activates Mad1l1 [HINT, SIGNOR; PMID 24581499, 31588029, 18981471]
5. A6HQ28 activates Mad1l1 [HINT, SIGNOR; PMID 34013668, 11402067]
6. A6JH03 acts on Mad1l1 [HPRD, PhosphoPoint; PMID 14978040]
7. Nek2l1 acts on Mad1l1 [HPRD, PhosphoPoint; PMID 14978040]
8. Plk1 activates Mad1l1 [PhosphoSite, SIGNOR, iPTMnet; PMID 18922800]
9. Tp53 (Cellular tumor antigen p53) inhibits Mad1l1 [SPIKE; PMID 18431400]
10. Ulk1 acts on Mad1l1 [PhosphoSite, REACH; PMID 31291454]
11. Signalling regulators without a cited paper, each activates Mad1l1: A0A8I5ZY95 [Wang]; A0A8I6G7P2, Rps27, Rps27l, Rps27l3 [KEGG]
12. Cebpb (CCAAT/enhancer-binding protein beta) induces transcription of Mad1l1 [ExTRI, ReMap, TRRUST, DoRothEA confidence B; PMID 18203738, 21345218]
13. A0A8I6AMA1 induces transcription of Mad1l1 [HTRI, HTRIdb, ReMap, DoRothEA confidence B; PMID 16093321]
14. Runx1 regulates transcription of Mad1l1 [PAZAR, ReMap, DoRothEA confidence B; PMID 20019798]
15. Tp53 (Cellular tumor antigen p53) represses transcription of Mad1l1 [ARACNe-GTEx, ExTRI, PAZAR, ReMap, RegNetwork, TFactS, TRED, TRRUST, DoRothEA confidence A; PMID 12876282]
16. Binding partners, no direction known: A0A0G2K6P2 [HuRI, IntAct; PMID 25416956, 32296183]; A0A8I5ZZ91 [HuRI, IntAct; PMID 25416956, 31515488, 32296183]; Alox5 [HINT, HuRI, InnateDB, IntAct; PMID 25910212, 25416956, 32296183]; Amotl2 [HPRD, SPIKE; PMID 16189514, 16713569]; Bag5 [HINT, HuRI, IntAct; PMID 33961781, 25416956, 32296183]; Coil [HPRD, SPIKE; PMID 16713569]; Cwf19l2 [HuRI, IntAct; PMID 25416956, 32296183]; Fam131c [HPRD, SPIKE; PMID 16189514, 17145710]; Lgalsl [HuRI, IntAct; PMID 25416956, 32296183]; Mad1l1 [DIP, HINT, HPRD, IntAct; PMID 22493223, 12006501, 34013668, 9546394, 16189514, 27107012]; Mfap1a [HuRI, IntAct; PMID 25416956, 32296183]; Mfap1al1 [HuRI, IntAct; PMID 25416956, 32296183]; Ndc80 [HPRD, SPIKE; PMID 12351790, 16713569]; Ninl [HPRD, SPIKE; PMID 16189514]; Nono [HPRD, SPIKE; PMID 16189514, 16713569]; Nwd1 [HINT, HPRD, SPIKE; PMID 11101889, 11370785, 16713569]; Rnf8 [HuRI, IntAct; PMID 25416956, 31515488, 32296183]; Sin3a [HPRD, SPIKE; PMID 11106735, 16713569]; Tex11 [HPRD, SPIKE; PMID 16189514, 16713569]; Tpm3 [HINT, HuRI, IntAct; PMID 25910212, 21516116, 25416956, 32296183]; Trim29 [HPRD, HuRI, IntAct, SPIKE; PMID 16189514, 25416956, 32296183, 16713569]; Tubgcp4 [HPRD, SPIKE; PMID 16189514]